Pathway: Fructose and mannose metabolism - Spiroplasma chrysopicola
KEGG pathway scr00051
Organism: Spiroplasma chrysopicola (Prokaryotes > Bacteria > Mycoplasmatota > Spiroplasma)
Projected from a reference pathway through KEGG orthologs, so not all of it need apply to this organism.
Class: Metabolism > Carbohydrate metabolism

[Reactions]
* D-Fructose 6-phosphate <=> D-Mannose 6-phosphate. D-Mannose 6-phosphate <=> D-Fructose 6-phosphate (R00772, EC 5.3.1.8). Catalysed by mannose-6-phosphate isomerase: manA (SCHRY_v1c00630).
* D-Fructose 6-phosphate => D-Fructose 1,6-bisphosphate. ATP + D-Fructose 6-phosphate <=> ADP + D-Fructose 1,6-bisphosphate (R00756, EC 2.7.1.11). Catalysed by 6-phosphofructokinase 1: pfkA (SCHRY_v1c06370).
* D-Fructose 1,6-bisphosphate => D-Fructose 6-phosphate. D-Fructose 1,6-bisphosphate + H2O <=> D-Fructose 6-phosphate + Orthophosphate (R00762, EC 3.1.3.11). Catalysed by fructose-1,6-bisphosphatase II: glpX (SCHRY_v1c08380).
* D-Fructose 1,6-bisphosphate <=> D-Glyceraldehyde 3-phosphate. D-Fructose 1,6-bisphosphate <=> Glycerone phosphate + D-Glyceraldehyde 3-phosphate (R01068, EC 4.1.2.13). Catalysed by fructose-bisphosphate aldolase, class II: fbaA (SCHRY_v1c10020).
* D-Glyceraldehyde 3-phosphate <=> Glycerone phosphate (R01015, EC 5.3.1.1). Catalysed by triosephosphate isomerase (TIM): tpiA (SCHRY_v1c01320).
* D-Fructose 1-phosphate <=> Glycerone phosphate + D-Glyceraldehyde (R02568, EC 4.1.2.13). Catalysed by fructose-bisphosphate aldolase, class II: fbaA.
* D-Fructose => D-Fructose 1-phosphate. Protein N(pi)-phospho-L-histidine + D-Fructose <=> Protein histidine + D-Fructose 1-phosphate (R03232, EC 2.7.1.202). Catalysed by fructose PTS system EIIA component: fruB2 (SCHRY_v1c08140); fructose PTS system EIIBC or EIIC component: fruA (SCHRY_v1c00640), fruB1 (SCHRY_v1c04310).
* D-Allose 6-phosphate <=> D-Allulose 6-phosphate (R09030, EC 5.3.1.6). Catalysed by ribose 5-phosphate isomerase B: rpiB (SCHRY_v1c01180).
